Organism: Lactiplantibacillus plantarum ZJ316, genome GCF_000338115.2 (Bacilli); 3 of 46 orthologous groups of one pathway present.

- Cas1, CRISPR-Cas system-associated integrase Cas1 (COG1518): ZJ316_RS01595 (WP_015379639.1, 301 aa)
- Csa3, CRISPR-associated protein Csa3, CARF domain (COG3415): ZJ316_RS04825 (WP_003641200.1, 65 aa)
- Cas9, CRISPR-Cas system type-II protein Cas9 (COG3513): ZJ316_RS01590 (WP_015379638.1, 1358 aa)
Not found in this genome: Cas3 (COG1203), Csm5 (COG1332), Cmr4 (COG1336), Csm3 (COG1337), Cas2 (COG1343), Cas10 (COG1353), Cmr1 (COG1367), Csm2 (COG1421), Cas4 (COG1468), Csx1 (COG1517), Csm4 (COG1567), Cas6 (COG1583), Cmr6 (COG1604), Cas5 (COG1688), Cmr3 (COG1769), Cas7 (COG1857), Cas3 (COG2254), Cmr5 (COG3337), Cas7 (COG3649), Csm6 (COG4006), Cas4 (COG4343), Cas6a (COG5551), Cas10d (COG5930), Cas12a (COG5931), Cas3f (COG5932), Cas5f (COG5933), Cas6e (COG5934), Cas6f (COG5935), Cas7f (COG5936), Cas8a4 (COG5937), Cas8b1 (COG5938), Cas8b2 (COG5939), Cas8b3 (COG5940), Cas8c (COG5941), Cas8e (COG5942), Cas8f (COG5943), Cas8g1 (COG5944), Csb1gr7 (COG5945), Csb5gr5 (COG5946), Csc1gr5 (COG5947), Csc2gr7 (COG5948), Cse2gr11 (COG5949), Csx10gr5 (COG5950)

Pathway or system: CRISPR-Cas system.
